A KEGG organism pathway
Organism: Erwinia tasmaniensis (Prokaryotes > Bacteria > Enterobacteria > Erwinia)
Genes are placed on KEGG's reference pathway by orthology. The organism may not use every step.

## Reactions
  trans-3-Chloro-2-propene-1-ol => trans-3-Chloroallyl aldehyde. trans-3-Chloro-2-propene-1-ol + NAD+ <=> trans-3-Chloroallyl aldehyde + NADH + H+ (R05233, EC 1.1.1.1). Catalysed by S-(hydroxymethyl)glutathione dehydrogenase / alcohol dehydrogenase: adhC (ETA_12850); acetaldehyde dehydrogenase / alcohol dehydrogenase: adhE (ETA_15810); alcohol dehydrogenase, propanol-preferring: adhP (ETA_24370).
  cis-3-Chloro-2-propene-1-ol => cis-3-Chloroallyl aldehyde. cis-3-Chloro-2-propene-1-ol + NAD+ <=> cis-3-Chloroallyl aldehyde + NADH + H+ (R05234, EC 1.1.1.1). Catalysed by S-(hydroxymethyl)glutathione dehydrogenase / alcohol dehydrogenase: adhC; acetaldehyde dehydrogenase / alcohol dehydrogenase: adhE; alcohol dehydrogenase, propanol-preferring: adhP.

Name of this pathway: Chloroalkane and chloroalkene degradation - Erwinia tasmaniensis
KEGG pathway eta00625
Class: Metabolism > Xenobiotics biodegradation and metabolism
